Tartrate degradation in Kaustia mangrovi

Class: Carbohydrate acid metabolism. Proteins placed by automatic annotation (unreviewed entries).

Sub-pathway: 2-hydroxy-3-oxosuccinate from L-tartrate
Step 1 of 1: tartrate dehydrogenase (EC 1.1.1.93); tartrate decarboxylase (EC 4.1.1.73); D-malate dehydrogenase (decarboxylating) (EC 1.1.1.83). Genes: HW532_04080 (A0A7S8C245)
  (2R,3R)-tartrate + NAD(+) = 2-hydroxy-3-oxosuccinate + NADH + H(+) [RHEA:15209]
  (2R,3R)-tartrate + H(+) = (R)-glycerate + CO2 [RHEA:13317]
  tartrate + NAD(+) = 2-hydroxy-3-oxosuccinate + NADH + H(+) [RHEA:18853]
  (R)-malate + NAD(+) = pyruvate + CO2 + NADH [RHEA:18365]
  (2R,3S)-tartrate + NAD(+) = 2-hydroxy-3-oxosuccinate + NADH + H(+) [RHEA:16457]
